# Vang0021ss02520 targets

Organism: Vigna angularis
Source: PlantRegMap
Method: promoter motif matches that lie in conserved elements or pass the FunTFBS conservation filter

Targets with a functional binding site (FunTFBS) (5):
Vang0033ss01690 Vang03g12980 Vang0452s00030 Vang0669s00010 Vang07g03410

Targets with a motif in a conserved element (48):
Vang0010ss03050, Vang0021ss01990, Vang0022ss03610, Vang0022ss04800, Vang0032ss02150, Vang0057ss01930, Vang0057ss02310, Vang0063ss00520, Vang0070s00500, Vang0082s00020, Vang0084s00360, Vang0114s00020, Vang01g03790, Vang01g10170, Vang01g11820, Vang01g14910, Vang0259s00170, Vang0272s00270, Vang02g14900, Vang0304s00120, Vang0363s00170, Vang0370s00120, Vang0376s00020, Vang0378s00120, Vang03g05510,
Vang04g14600, Vang04g14640, Vang05g07880, Vang05g10520, Vang06g05240, Vang06g06980, Vang06g08790, Vang06g10080, Vang06g20270, Vang06g24890, Vang06g24930, Vang0717s00040, Vang07g01700, Vang08g04110, Vang09g00780, Vang09g01640, Vang10g00010, Vang10g05320, Vang10g05820, Vang11g05900, Vang11g10740, Vang11g17040, Vang11g17430
